Organism: Ananas comosus

Inferred computationally, by protein orthology, from the curated rice pathway; names of forms and residue numbers follow that pathway's proteins.

Steps, following the curated links (steps without a link are placed after those that make their inputs):

Step 1: mannosyl-(N-acetylglucosaminyl)2-diphosphodolichol+GDP-D-mannose->(mannosyl)2-(N-acetylglucosaminyl)2-diphosphodolichol+GDP
mannosyl-(N-acetylglucosaminyl)2-diphosphodolichol + GDP-Man -> (mannosyl)2-(N-acetylglucosaminyl)2-diphosphodolichol + GDP
Compartment: cytosol
Catalysed by: Mannosyltransferase II, GDP-Man:Man(1)GlcNAc(2)-PP-Dol alpha-1,3-mannosyltransferase activity (EC 2.4.1.132)
Where:
  GDP-Man = GDP-alpha-D-mannose(2-)
  Mannosyltransferase II = any of LOC109724745, Homologues of Alg9-like mannosyltransferase protein (LOC_OS01G39810.1)
  Homologues of Alg9-like mannosyltransferase protein (LOC_OS01G39810.1) = any of Aco022637.1.path1, Aco010097.1.path1
Leads to: step 2

Step 2: (mannosyl)2-(N-acetylglucosaminyl)2-diphosphodolichol+GDP-D-mannose->(mannosyl)3-(N-acetylglucosaminyl)2-diphosphodolichol+GDP
(mannosyl)2-(N-acetylglucosaminyl)2-diphosphodolichol + GDP-Man -> (mannosyl)3-(N-acetylglucosaminyl)2-diphosphodolichol + GDP
Compartment: cytosol
Catalysed by: Mannosyltransferase II

Step 3: (mannosyl)6-(N-acetylglucosaminyl)2-diphosphodolichol+dolichyl beta-D-mannosyl phosphate->(mannosyl)7-(N-acetylglucosaminyl)2-diphosphodolichol+dolichyl-phosphate
(mannosyl)6-(N-acetylglucosaminyl)2-diphosphodolichol + dolichyl beta-D-mannosyl phosphate -> (mannosyl)7-(N-acetylglucosaminyl)2-diphosphodolichol + dolichyl-phosphate
Compartment: cytosol
Catalysed by: Mannosyltransferase II

Step 4: (mannosyl)8-(N-acetylglucosaminyl)2-diphosphodolichol+dolichyl beta-D-mannosyl phosphate->(mannosyl)9-(N-acetylglucosaminyl)2-diphosphodolichol+dolichyl-phosphate
(mannosyl)8-(N-acetylglucosaminyl)2-diphosphodolichol + dolichyl beta-D-mannosyl phosphate -> (mannosyl)9-(N-acetylglucosaminyl)2-diphosphodolichol + dolichyl-phosphate
Compartment: cytosol
Catalysed by: Mannosyltransferase II

Step 5: UDP-N-acetylglucosamine--dolichyl-phosphate N-acetylglucosaminephosphotransferase
dolichyl-phosphate + UDP-GlcNAc -> N-acetylglucosaminyl-diphosphodolichol + UMP
Compartment: cytosol
Catalysed by: LOC109724455, UDP-N-acetylglucosamine-dolichyl-phosphate N-acetylglucosaminephosphotransferase activity (EC 2.7.8.15)
Where:
  UDP-GlcNAc = UDP-N-acetyl-alpha-D-glucosamine(2-)
  UMP = uridine 5'-monophosphate(2-)

Participating genes (4): Aco010097.1.path1, Aco022637.1.path1, LOC109724455, LOC109724745

Name of the pathway: Dolichyl-diphosphooligosaccharide biosynthesis
Plant Reactome R-ACO-1119573; GO: oligosaccharide biosynthetic process (GO:0009312)

Parent pathway: Carbohydrate metabolism